Organism: Coffea canephora
Source: MapMan bin assignment (PLAZA 5.0)

Genes assigned to this bin (3):
- Cc02_g20970
- Cc07_g02160
- Cc11_g14720

MapMan bin: Photosynthesis > carbon dioxide-bicarbonate interconversion > beta-type carbonic anhydrase
Identifier: 1.5.2
Parent bin: Photosynthesis > carbon dioxide-bicarbonate interconversion
